A KEGG organism pathway
Organism: Paramisgurnus dabryanus (large-scale loach) (Eukaryotes > Animals > Fishes > Cypriniformes)
Derived from the reference map by orthology, which does not show that the pathway is active here.

[Genes]
get3 (135785755): arsenite/tail-anchored protein-transporting ATPase [K01551; EC 7.3.2.7, 7.3.-.-]
srp14 (135737202): signal recognition particle subunit SRP14 [K03104]
srp19 (135730228): signal recognition particle subunit SRP19 [K03105]
srp54 (135735130): signal recognition particle subunit SRP54 [K03106; EC 3.6.5.4]
srp68 (135738090): signal recognition particle subunit SRP68 [K03107]
srp72 (135760597): signal recognition particle subunit SRP72 [K03108]
srp9 (135738192): signal recognition particle subunit SRP9 [K03109]
oxa1l (135764794): YidC/Oxa1 family membrane protein insertase [K03217]
sec61g (135740071): protein transport protein SEC61 subunit gamma and related proteins [K07342]
sec61b (135743233): protein transport protein SEC61 subunit beta [K09481]
hspa5 (135732767): (RefSeq) endoplasmic reticulum chaperone BiP [K09490; EC 5.6.1.10]
sec63 (135738715): translocation protein SEC63 [K09540]
immp1l (135731395): mitochondrial inner membrane protease subunit 1 [K09647; EC 3.4.21.-]
immp2l (135781456): mitochondrial inner membrane protease subunit 2 [K09648; EC 3.4.21.-]
sec61a1a (135757976): protein transport protein SEC61 subunit alpha [K10956]
sec61a1b (135770137): protein transport protein SEC61 subunit alpha [K10956]
srprb (135752821): signal recognition particle receptor subunit beta [K12272]
sec62 (135767411): translocation protein SEC62 [K12275]
spcs1 (135719175): signal peptidase complex subunit 1 [K12946; EC 3.4.-.-]
spcs2 (135720827): signal peptidase complex subunit 2 [K12947; EC 3.4.-.-]
spcs3 (135786004): signal peptidase complex subunit 3 [K12948; EC 3.4.-.-]
135773495: signal peptidase I [K13280; EC 3.4.21.89]
sec11a (135773496): signal peptidase I [K13280; EC 3.4.21.89]
135741704: signal recognition particle receptor subunit alpha-like [K13431]
srpra (135773316): signal recognition particle receptor subunit alpha [K13431]
sgta (135719142): (RefSeq) small glutamine-rich tetratricopeptide repeat-containing protein alpha [K16365]
get4 (135720490): Golgi to ER traffic protein 4 [K23387]
ubl4a (135729819): ubiquitin-like protein 4 [K23388]
bag6 (135770863): large proline-rich protein BAG6 [K23390]
bag6l (135784619): large proline-rich protein BAG6 [K23390]
tmem208 (135778669): SRP-independent targeting protein 2 [K27164]

The pathway described above: Protein export - Paramisgurnus dabryanus (large-scale loach)
KEGG pathway pdab03060
Class: Genetic Information Processing > Folding, sorting and degradation
